Organism: Brassica rapa
Source: MapMan bin assignment (PLAZA 5.0)

Genes assigned to this bin (5):
BraA01t00303Z, BraA04t15857Z, BraA06t25597Z, BraA06t27780Z, BraA09t42272Z

MapMan bin: Vesicle trafficking > post-Golgi trafficking > coat protein recruiting > ARF-GTPase guanyl-nucleotide exchange > ARF-GEF factor (BIG)
Identifier: 22.3.2.2.2
Parent bin: Vesicle trafficking > post-Golgi trafficking > coat protein recruiting > ARF-GTPase guanyl-nucleotide exchange
